Oxalate degradation in Candidatus Entotheonella factor

Class: Metabolic intermediate degradation. Proteins placed by automatic annotation (unreviewed entries).

Sub-pathway: CO(2) and formate from oxalate
Step 1 of 2: formyl-CoA transferase (EC 2.8.3.16). Genes: frc (ETSY1_00760, W4LZ74)
  formyl-CoA + oxalate = oxalyl-CoA + formate [RHEA:16545]
